L-proline degradation into L-glutamate in Nocardioides dokdonensis FR1436

Class: Amino-acid degradation. Proteins placed by automatic annotation (unreviewed entries).

Sub-pathway: L-glutamate from L-proline
Step 1 of 2: proline dehydrogenase (EC 1.5.5.2). Genes: fadM (I601_0828, A0A1A9GGB1)
  L-proline + a quinone = (S)-1-pyrroline-5-carboxylate + a quinol + H(+) [RHEA:23784]
Step 2 of 2: L-glutamate gamma-semialdehyde dehydrogenase (EC 1.2.1.88). Genes: rocA1 (I601_2195, A0A1A9GLQ7)
  L-glutamate 5-semialdehyde + NAD(+) + H2O = L-glutamate + NADH + 2 H(+) [RHEA:30235]
